One subsystem of EMBL GEMs Corynebacterium callunae DSM 20147, a genome-scale metabolic model of Corynebacterium callunae DSM 20147: 100 reactions and 90 genes.
The model file names no subsystems; reactions are grouped by the subsystem or pathway that their identifiers have in BiGG, VMH, KEGG or MetaCyc, so a group may be only a fragment of its pathway.

- 4-amino-4-deoxychorismate => 4-Aminobenzoate + H+ + Pyruvate in the cytosol. 4-aminobenzoate synthase (EC 4.1.3.38), encoded by WP_015651416.1 or WP_015652019.1.
- 4-Aminobenzoate + 6-hydroxymethyl-dihydropterin pyrophosphate => Dihydropteroate + Diphosphate in the cytosol. Dihydropteroate synthase (EC 2.5.1.15), encoded by WP_015650926.1 or WP_029703019.1.
- ATP + Dihydropteroate + L-Glutamate => ADP + 7,8-Dihydrofolate + H+ + Phosphate in the cytosol. Dihydrofolate synthase (EC 6.3.2.17), encoded by WP_029703694.1.
- 7,8-Dihydrofolate + H+ + NADPH <=> NADP+ + 5,6,7,8-Tetrahydrofolate in the cytosol. Dihydrofolate reductase (EC 1.5.1.3), encoded by WP_015650692.1.
- Glyceraldehyde 3-phosphate + H+ + Pyruvate => CO2 + 1-deoxy-D-xylulose 5-phosphate in the cytosol. 1-deoxy-D-xylulose 5-phosphate synthase (EC 2.2.1.7), encoded by WP_015651464.1.
- 1-deoxy-D-xylulose 5-phosphate + H+ + NADPH => 2-C-methyl-D-erythritol 4-phosphate + NADP+ in the cytosol. 1-deoxy-D-xylulose reductoisomerase (EC 1.1.1.267), encoded by WP_081602482.1.
- 2-C-methyl-D-erythritol 4-phosphate + CTP + H+ => 4-(cytidine 5'-diphospho)-2-C-methyl-D-erythritol + Diphosphate in the cytosol. 2-C-methyl-D-erythritol 4-phosphate cytidylyltransferase (EC 2.7.7.60), encoded by WP_015652092.1.
- 4-(cytidine 5'-diphospho)-2-C-methyl-D-erythritol + ATP => 2-phospho-4-(cytidine 5'-diphospho)-2-C-methyl-D-erythritol + ADP + H+ in the cytosol. 4-(cytidine 5'-diphospho)-2-C-methyl-D-erythritol kinase (EC 2.7.1.148), encoded by WP_015650740.1.
- 2-phospho-4-(cytidine 5'-diphospho)-2-C-methyl-D-erythritol => 2-C-methyl-D-erythritol 2,4-cyclodiphosphate + CMP in the cytosol. 2-C-methyl-D-erythritol 2,4-cyclodiphosphate synthase (EC 4.6.1.12), encoded by WP_015652091.1.
- 2-C-methyl-D-erythritol 2,4-cyclodiphosphate + NADH => 1-hydroxy-2-methyl-2-(E)-butenyl 4-diphosphate + H2O + NAD+ in the cytosol. 2C-methyl-D-erythritol 2,4 cyclodiphosphate dehydratase, encoded by WP_015651570.1.
- H+ + 1-hydroxy-2-methyl-2-(E)-butenyl 4-diphosphate + NADH => Dimethylallyl diphosphate + H2O + NAD+ in the cytosol. 1-hydroxy-2-methyl-2-(E)-butenyl 4-diphosphate reductase (dmpp) (EC 1.17.1.2), encoded by WP_015650846.1 or WP_015651127.1.
- Dimethylallyl diphosphate + Isopentenyl diphosphate => Geranyl diphosphate + Diphosphate in the cytosol. Dimethylallyltranstransferase (EC 2.5.1.1), encoded by WP_015650310.1 or WP_015651699.1.
- Geranyl diphosphate + Isopentenyl diphosphate => Farnesyl diphosphate + Diphosphate in the cytosol. Geranyltranstransferase (EC 2.5.1.10), encoded by WP_015650310.1 or WP_015650813.1 or WP_015651699.1.
- Farnesyl diphosphate + 5 Isopentenyl diphosphate => All-trans-Octaprenyl diphosphate + 5 Diphosphate in the cytosol. Octaprenyl pyrophosphate synthase (EC 2.5.1.90), encoded by WP_015650310.1.
- 1,4-Dihydroxy-2-naphthoate + All-trans-Octaprenyl diphosphate => 2-Demethylmenaquinone 8 + CO2 + H+ + Diphosphate in the cytosol. 1,4-dihydroxy-2-naphthoate octaprenyltransferase, encoded by WP_015650293.1.
- 2-Demethylmenaquinone 8 + S-Adenosyl-L-methionine => S-Adenosyl-L-homocysteine + H+ + Menaquinone 8 in the cytosol. S-adenosylmethione:2-demethylmenaquinone methyltransferase, encoded by WP_015650754.1 or WP_029703069.1.
- Isopentenyl diphosphate <=> Dimethylallyl diphosphate in the cytosol. Isopentenyl-diphosphate D-isomerase (EC 5.3.3.2), encoded by WP_015651811.1.
- H+ + 1-hydroxy-2-methyl-2-(E)-butenyl 4-diphosphate + NADH => H2O + Isopentenyl diphosphate + NAD+ in the cytosol. 1-hydroxy-2-methyl-2-(E)-butenyl 4-diphosphate reductase (ipdp) (EC 1.17.1.2), encoded by WP_015650846.1 or WP_015651127.1.
- ATP + L-Cysteine + 1-deoxy-D-xylulose 5-phosphate + L-Tyrosine => 4-Methyl-5-(2-phosphoethyl)-thiazole + L-Alanine + AMP + CO2 + H+ + H2O + Diphosphate + 4-Hydroxy-benzyl alcohol in the cytosol. Thiazole phosphate synthesis, encoded by WP_015651594.1 or WP_015651596.1.
- 2-Methyl-4-amino-5-hydroxymethylpyrimidine diphosphate + 4-Methyl-5-(2-phosphoethyl)-thiazole + H+ => Diphosphate + Thiamin monophosphate in the cytosol. Thiamine-phosphate diphosphorylase (EC 2.5.1.3), encoded by WP_015651217.1 or WP_015651593.1.
- ATP + Thiamin monophosphate => ADP + Thiamine diphosphate in the cytosol. Thiamine-phosphate kinase (EC 2.7.4.16), encoded by WP_015651100.1.
- 2-Oxoglutarate + H+ + Thiamine diphosphate => CO2 + Succinate semialdehyde-thiamin diphosphate anion in the cytosol. 2-oxoglutarate decarboxylase (EC 4.1.1.71), encoded by WP_015650304.1.
- Isochorismate + Succinate semialdehyde-thiamin diphosphate anion => 2-Succinyl-6-hydroxy-2,4-cyclohexadiene-1-carboxylate + Pyruvate + Thiamine diphosphate in the cytosol. 2-succinyl-6-hydroxy-2,4-cyclohexadiene 1-carboxylate synthase, encoded by WP_015650304.1.
- 2-Succinyl-6-hydroxy-2,4-cyclohexadiene-1-carboxylate => H2O + O-Succinylbenzoate in the cytosol. O-succinylbenzoate-CoA synthase (EC 4.2.1.113), encoded by WP_015650303.1.
- ATP + CoA + O-Succinylbenzoate => AMP + Diphosphate + O-Succinylbenzoyl-CoA in the cytosol. O-succinylbenzoate-CoA ligase (EC 6.2.1.26), encoded by WP_015650295.1.
- O-Succinylbenzoyl-CoA => CoA + 1,4-Dihydroxy-2-naphthoate in the cytosol. Naphthoate synthase (EC 4.1.3.36), encoded by WP_015650300.1.
- H2O + Thiamine diphosphate => H+ + Phosphate + Thiamin monophosphate in the cytosol. Thiamin pyrophosphatase (EC 3.6.1.15), encoded by WP_081602506.1.
- 2-Demethylmenaquinol 8 + S-Adenosyl-L-methionine => S-Adenosyl-L-homocysteine + H+ + Menaquinol 8 in the cytosol. S-adenosylmethione:2-demthylmenaquinole methyltransferase (menaquinone 8) (EC 2.1.1.163), encoded by WP_029703069.1.
- 5-amino-1-(5-phospho-D-ribosyl)imidazole + H2O => 4-Amino-2-methyl-5-phosphomethylpyrimidine + 2 Formate + 4 H+ in the cytosol. 4-amino-2-methyl-5-phosphomethylpyrimidine synthetase, encoded by WP_015651084.1.
- 4-Amino-2-methyl-5-phosphomethylpyrimidine + ATP => 2-Methyl-4-amino-5-hydroxymethylpyrimidine diphosphate + ADP in the cytosol. Phosphomethylpyrimidine kinase (EC 2.7.4.7), encoded by WP_015651217.1 or WP_015652419.1.
- 2-Methyl-4-amino-5-hydroxymethylpyrimidine diphosphate + H2O => 4-Amino-2-methyl-5-phosphomethylpyrimidine + H+ + Phosphate in the cytosol. 2-Methyl-4-amino-5-hydroxymethylpyrimidine diphosphatase, encoded by WP_015652284.1 or WP_081602506.1.
- 5-amino-1-(5-phospho-D-ribosyl)imidazole + H2O + NAD+ => 4-Amino-2-methyl-5-phosphomethylpyrimidine + 2 Formate + 3 H+ + NADH in the cytosol. 4-amino-2-methyl-5-phosphomethylpyrimidine synthetase, encoded by WP_015651084.1.
- L-Aspartate + H+ => Beta-Alanine + CO2 in the cytosol. Aspartate 1-decarboxylase (EC 4.1.1.15), encoded by WP_015650064.1.
- Beta-Alanine + ATP + (R)-Pantoate => AMP + H+ + (R)-Pantothenate + Diphosphate in the cytosol. Pantothenate synthase (EC 6.3.2.1), encoded by WP_015650049.1 or WP_015652107.1.
- ATP + (R)-Pantothenate => D-4'-Phosphopantothenate + ADP + H+ in the cytosol. Pantothenate kinase (EC 2.7.1.33), encoded by WP_029703906.1.
- D-4'-Phosphopantothenate + CTP + L-Cysteine => N-((R)-4-Phosphopantothenoyl)-L-cysteine + CMP + H+ + Diphosphate in the cytosol. Phosphopantothenate-cysteine ligase (EC 6.3.2.5), encoded by WP_035107825.1.
- N-((R)-4-Phosphopantothenoyl)-L-cysteine + H+ => CO2 + Pantetheine 4'-phosphate in the cytosol. Phosphopantothenoylcysteine decarboxylase (EC 4.1.1.36), encoded by WP_035107825.1.
- ATP + H+ + Pantetheine 4'-phosphate => Dephospho-CoA + Diphosphate in the cytosol. Pantetheine-phosphate adenylyltransferase (EC 2.7.7.3), encoded by WP_015651106.1.
- ATP + Dephospho-CoA => ADP + CoA + H+ in the cytosol. Dephospho-CoA kinase (EC 2.7.1.24), encoded by WP_015651129.1.
- L-Aspartate + Fumarate => H+ + Iminoaspartate + Succinate in the cytosol. L-aspartate oxidase (EC 1.5.99), no gene assigned.
- Dihydroxyacetone phosphate + Iminoaspartate => 2 H2O + Phosphate + Quinolinate in the cytosol. Quinolinate synthase (EC 2.5.1.72), encoded by WP_015650882.1.
- 2 H+ + 5-Phospho-alpha-D-ribose 1-diphosphate + Quinolinate => CO2 + Nicotinate D-ribonucleotide + Diphosphate in the cytosol. Nicotinate-nucleotide diphosphorylase (carboxylating) (EC 2.4.2.19), encoded by WP_015650881.1.
- L-Cysteine + Dethiobiotin => L-Alanine + Biotin + 2 H+ in the cytosol. Biotin synthase (ala-L producing), encoded by WP_015650007.1.
- Dethiobiotin + 2 Sulfur <=> Biotin + Hydrogen sulfide in the cytosol. Biotin synthase (EC 2.8.1.6), encoded by WP_015650007.1.
- D-Ribulose 5-phosphate => 3,4-dihydroxy-2-butanone 4-phosphate + Formate + H+ in the cytosol. 3,4-Dihydroxy-2-butanone-4-phosphate synthase (EC 4.1.99.12), no gene assigned.
- 4-(1-D-Ribitylamino)-5-aminouracil + 3,4-dihydroxy-2-butanone 4-phosphate => 6,7-Dimethyl-8-(1-D-ribityl)lumazine + 2 H2O + Phosphate in the cytosol. Riboflavin synthase (EC 2.5.1.78), encoded by WP_015651381.1 and WP_015651383.1.
- 2 6,7-Dimethyl-8-(1-D-ribityl)lumazine => 4-(1-D-Ribitylamino)-5-aminouracil + Riboflavin in the cytosol. Riboflavin synthase (EC 2.5.1.9), encoded by WP_015651381.1 and WP_015651383.1.
- ATP + Riboflavin => ADP + FMN + H+ in the cytosol. Riboflavin kinase (EC 2.7.1.26), encoded by WP_015651259.1 or WP_015651536.1.
- ATP + FMN + H+ => FAD + Diphosphate in the cytosol. FMN adenylyltransferase (EC 2.7.7.2), encoded by WP_015651536.1.
- FMN + H+ + NADH => Reduced FMN + NAD+ in the cytosol. FMN reductase (EC 1.5.1.42), encoded by WP_015650804.1 or WP_015651431.1 or WP_015652308.1.
- FMN + H+ + NADPH => Reduced FMN + NADP+ in the cytosol. FMN reductase (EC 1.5.1.39), encoded by WP_015651431.1 or WP_015652308.1.
- 2,3-dihydroxybenzoylserine + H2O => 2,3-Dihydroxybenzoate + L-Serine in the cytosol. 2,3-dihydroxybenzoylserine hydrolase, no gene assigned.
- 2,3-Dihydroxybenzoate + ATP + H+ => (2,3-Dihydroxybenzoyl)adenylate + Diphosphate in the cytosol. 2,3-dihydroxybenzoate adenylate synthase (EC 2.7.7.58), encoded by WP_081602450.1.
- 3 (2,3-Dihydroxybenzoyl)adenylate + 3 L-seryl-AMP => 6 AMP + Enterochelin + 9 H+ in the cytosol. Enterochelin synthase, no gene assigned.
- 2,3-Dihydroxybenzoate + ATP => (2,3-Dihydroxybenzoyl)adenylate + Diphosphate in the cytosol. 2,3-dihydroxybenzoate adenylate synthase (EC 2.7.7.58), encoded by WP_081602450.1.
- ATP + H+ + L-Serine <=> Diphosphate + L-seryl-AMP in the cytosol. (L-seryl)adenylate synthase, encoded by WP_015652131.1.
- FAD + H+ + NADH => FADH2 + NAD+ in the cytosol. FAD reductase (EC 1.5.1.45), encoded by WP_015651218.1.
- FADH2 + 2 Fe3+ => FAD + 2 Fe2+ + 2 H+ in the cytosol. Fe(III) reduction, no gene assigned.
- Fe2+ + Protoporphyrin => 2 H+ + Protoheme in the cytosol. Ferrochelatase (EC 4.99.1.1), encoded by WP_015651277.1.
- Fe2+ + Sirohydrochlorin => 3 H+ + Siroheme in the cytosol. Sirohydrochlorin ferrochelatase (EC 4.99.1.4), encoded by WP_015651556.1.
- ATP + GDP => AMP + H+ + Guanosine 3',5'-bis(diphosphate) in the cytosol. GDP diphosphokinase (EC 2.7.6.5), encoded by WP_015651091.1.
- H2O + Guanosine 3',5'-bis(diphosphate) => GDP + Diphosphate in the cytosol. Guanosine-3',5'-bis(diphosphate) 3'-diphosphatase (EC 3.1.7.2), encoded by WP_015650793.1 or WP_015651091.1.
- Oxidized glutathione + H+ + NADPH <=> 2 Reduced glutathione + NADP+ in the cytosol. Glutathione oxidoreductase (EC 1.8.1.7), encoded by WP_015651560.1.
- GTP + H2O => 2-Amino-4-hydroxy-6-(erythro-1,2,3-trihydroxypropyl)dihydropteridine triphosphate + Formate + H+ in the cytosol. GTP cyclohydrolase I (EC 3.5.4.16), encoded by WP_042392747.1.
- 2-Amino-4-hydroxy-6-(erythro-1,2,3-trihydroxypropyl)dihydropteridine triphosphate + H2O => Dihydroneopterin monophosphate + H+ + Diphosphate in the cytosol. Dihydroneopterin triphosphate pyrophosphatase (EC 3.6.1.67), encoded by WP_015650339.1 or WP_015650735.1 or WP_015650906.1 or WP_015650959.1 or WP_015651095.1.
- Dihydroneopterin monophosphate + H2O => Dihydroneopterin + Phosphate in the cytosol. Dihydroneopterin monophosphate dephosphorylase (EC 3.6.1.-), encoded by WP_015650339.1 or WP_015650735.1.
- Dihydroneopterin <=> 6-hydroxymethyl dihydropterin + Glycolaldehyde in the cytosol. Dihydroneopterin aldolase reversible (EC 4.1.2.25), encoded by WP_015652112.1.
- 6-hydroxymethyl dihydropterin + ATP => 6-hydroxymethyl-dihydropterin pyrophosphate + AMP + H+ in the cytosol. 6-hydroxymethyl-dihydropterin pyrophosphokinase (EC 2.7.6.3), no gene assigned.
- GTP + 3 H2O => 2,5-Diamino-6-(ribosylamino)-4-(3H)-pyrimidinone 5'-phosphate + Formate + 2 H+ + Diphosphate in the cytosol. GTP cyclohydrolase II (25drapp) (EC 3.5.4.25), no gene assigned.
- 2,5-Diamino-6-(ribosylamino)-4-(3H)-pyrimidinone 5'-phosphate + H+ + H2O => 5-Amino-6-(5'-phosphoribosylamino)uracil + Ammonium in the cytosol. Diaminohydroxyphosphoribosylaminopryrimidine deaminase (25drapp) (EC 3.5.4.26), encoded by WP_015651384.1.
- 5-Amino-6-(5'-phosphoribosylamino)uracil + H+ + NADPH => 5-Amino-6-(5'-phosphoribitylamino)uracil + NADP+ in the cytosol. 5-amino-6-(5-phosphoribosylamino)uracil reductase (EC 1.1.1.193), encoded by WP_015651458.1.
- 5-Amino-6-(5'-phosphoribitylamino)uracil + H2O => 4-(1-D-Ribitylamino)-5-aminouracil + Phosphate in the cytosol. Pyrimidine phosphatase (EC 3.1.3.-), no gene assigned.
- ATP + GTP => AMP + Guanosine 3'-diphosphate 5'-triphosphate + H+ in the cytosol. GTP diphosphokinase (EC 2.7.6.5), encoded by WP_015651437.1 or WP_015651649.1.
- Guanosine 3'-diphosphate 5'-triphosphate + H2O => GTP + Diphosphate in the cytosol. Guanosine 3'-diphosphate 5'-triphosphate 3'-diphosphatase (EC 3.1.7.2), encoded by WP_015650793.1 or WP_015651091.1.
- 4-Amino-5-hydroxymethyl-2-methylpyrimidine + ATP => 4-Amino-2-methyl-5-phosphomethylpyrimidine + ADP + H+ in the cytosol. Hydroxymethylpyrimidine kinase (ATP) (EC 2.7.1.49), encoded by WP_015651217.1 or WP_015652419.1.
- Chorismate <=> Isochorismate in the cytosol. Isochorismate synthase (EC 5.4.4.2), encoded by WP_015651069.1.
- 3-Methyl-2-oxobutanoate + H2O + 5,10-Methylenetetrahydrofolate => 2-Dehydropantoate + 5,6,7,8-Tetrahydrofolate in the cytosol. 3-methyl-2-oxobutanoate hydroxymethyltransferase (EC 2.1.2.11), encoded by WP_035108005.1.
- 2-Dehydropantoate + H+ + NADPH => NADP+ + (R)-Pantoate in the cytosol. 2-dehydropantoate 2-reductase (EC 1.1.1.169), encoded by WP_015650904.1.
- H2O + NAD+ => AMP + 2 H+ + NMN in the cytosol. NAD diphosphatase (EC 3.6.1.9), encoded by WP_015650593.1 or WP_015651027.1.
- ATP + NAD+ => ADP + H+ + NADP+ in the cytosol. NAD kinase (EC 2.7.1.23), encoded by WP_015651178.1.
- H2O + NAD+ => ADPribose + H+ + Nicotinamide in the cytosol. NAD nucleosidase (EC 3.5.1.-), no gene assigned.
- H2O + Nicotinamide => Nicotinate + Ammonium in the cytosol. Nicotinamidase (EC 3.5.1.19), encoded by WP_015651948.1.
- ATP + H2O + Nicotinate + 5-Phospho-alpha-D-ribose 1-diphosphate => ADP + Nicotinate D-ribonucleotide + Phosphate + Diphosphate in the cytosol. Nicotinic acid mononucleotide pyrophosphorylase (EC 6.3.4.21), encoded by WP_015651971.1.
- ATP + Deamino-NAD+ + Ammonium => AMP + H+ + NAD+ + Diphosphate in the cytosol. NAD synthase (nh3) (EC 6.3.1.5), encoded by WP_015651984.1.
- Coproporphyrinogen III + 2 H+ + O2 => 2 CO2 + 2 H2O + Protoporphyrinogen IX in the cytosol. Coproporphyrinogen oxidase (O2 required) (EC 1.3.3.3), encoded by WP_029703656.1.
- 1.5 O2 + Protoporphyrinogen IX => 3 H2O + Protoporphyrin in the cytosol. Protoporphyrinogen oxidase (aerobic) (EC 1.3.3.4), encoded by WP_015650283.1 or WP_015650993.1.
- L-Glutamate 1-semialdehyde <=> 5-Amino-4-oxopentanoate in the cytosol. Glutamate-1-semialdehyde aminotransferase (EC 5.4.3.8), encoded by WP_029703863.1.
- 2 5-Amino-4-oxopentanoate => H+ + 2 H2O + Porphobilinogen in the cytosol. Porphobilinogen synthase (EC 4.2.1.24), encoded by WP_015650278.1.
- H2O + 4 Porphobilinogen => Hydroxymethylbilane + 4 Ammonium in the cytosol. Hydroxymethylbilane synthase (EC 4.3.1.8), encoded by WP_015650271.1.
- Hydroxymethylbilane => H2O + Uroporphyrinogen III in the cytosol. Uroporphyrinogen-III synthase (EC 4.2.1.75), encoded by WP_015650276.1.
- 2 S-Adenosyl-L-methionine + Uroporphyrinogen III => 2 S-Adenosyl-L-homocysteine + Dihydrosirohydrochlorin + H+ in the cytosol. Uroporphyrinogen methyltransferase (EC 2.1.1.107), encoded by WP_015651556.1.
- Dihydrosirohydrochlorin + NAD+ => H+ + NADH + Sirohydrochlorin in the cytosol. Sirohydrochlorin dehydrogenase (NAD) (EC 1.3.1.76), encoded by WP_015651556.1.
- Dihydrosirohydrochlorin + NAD+ => H+ + NADH + Sirohydrochlorin 2 in the cytosol. SHCHD3, encoded by WP_015651556.1.
- 4 H+ + Uroporphyrinogen III => 4 CO2 + Coproporphyrinogen III in the cytosol. Uroporphyrinogen decarboxylase (uroporphyrinogen III) (EC 4.1.1.37), encoded by WP_015650282.1.
- L-Glutamyl-tRNA(Glu) + H+ + NADPH => L-Glutamate 1-semialdehyde + NADP+ + TRNA (Glu) in the cytosol. Glutamyl-tRNA reductase (EC 1.2.1.70), encoded by WP_015650270.1.
- ATP + L-Glutamate + TRNA (Glu) => AMP + L-Glutamyl-tRNA(Glu) + Diphosphate in the cytosol. Glutamyl-tRNA synthetase (EC 6.1.1.24), encoded by WP_015650115.1.
- H2O + Pyridoxamine 5'-phosphate => Phosphate + Pyridoxamine in the cytosol. Hypothetical enyme (EC 3.1.3.74), encoded by WP_015651767.1.
- ATP + Pyridoxamine => ADP + H+ + Pyridoxamine 5'-phosphate in the cytosol. Pyridoxamine kinase (EC 2.7.1.35), no gene assigned.
- H2O + Pyridoxine 5'-phosphate => Phosphate + Pyridoxine in the cytosol. Pyridoxine 5-phosphate phosphatase (EC 3.1.3.74), encoded by WP_015651767.1 or WP_015652284.1.
- ATP + Pyridoxine => ADP + H+ + Pyridoxine 5'-phosphate in the cytosol. Pyridoxine kinase (EC 2.7.1.35), no gene assigned.

Subsystem: Cofactor and Prosthetic Group Biosynthesis